# LOC101492981 targets

Organism: Cicer arietinum
Source: PlantRegMap
Method: promoter scan with the factor's binding motif, no further support

Genes with the motif in their promoter (862):
LOC101488213, LOC101488244, LOC101488331, LOC101488363, LOC101488371, LOC101488406, LOC101488414, LOC101488445, LOC101488557, LOC101488624, LOC101488636, LOC101488709, LOC101488717, LOC101488757, LOC101488759, LOC101488789, LOC101488883, LOC101488906, LOC101488933, LOC101488977, LOC101488984, LOC101488991, LOC101489001, LOC101489028, LOC101489043,
LOC101489071, LOC101489125, LOC101489172, LOC101489192, LOC101489296, LOC101489314, LOC101489316, LOC101489321, LOC101489340, LOC101489403, LOC101489433, LOC101489466, LOC101489507, LOC101489517, LOC101489525, LOC101489582, LOC101489724, LOC101489739, LOC101489856, LOC101489860, LOC101489861, LOC101489891, LOC101490055, LOC101490075, LOC101490083,
LOC101490151, LOC101490168, LOC101490205, LOC101490254, LOC101490358, LOC101490361, LOC101490391, LOC101490399, LOC101490474, LOC101490500, LOC101490535, LOC101490537, LOC101490547, LOC101490554, LOC101490595, LOC101490638, LOC101490652, LOC101490658, LOC101490674, LOC101490713, LOC101490723, LOC101490770, LOC101490844, LOC101490861, LOC101490876,
LOC101490935, LOC101490953, LOC101490955, LOC101490960, LOC101490966, LOC101490972, LOC101491095, LOC101491102, LOC101491110, LOC101491176, LOC101491179, LOC101491234, LOC101491303, LOC101491329, LOC101491367, LOC101491413, LOC101491422, LOC101491431, LOC101491441, LOC101491459, LOC101491477, LOC101491491, LOC101491521, LOC101491528, LOC101491548,
LOC101491625, LOC101491626, LOC101491634, LOC101491738, LOC101491867, LOC101491870, LOC101491914, LOC101491971, LOC101491990, LOC101492090, LOC101492095, LOC101492130, LOC101492179, LOC101492195, LOC101492249, LOC101492262, LOC101492273, LOC101492373, LOC101492383, LOC101492394, LOC101492422, LOC101492433, LOC101492447, LOC101492528, LOC101492595,
LOC101492598, LOC101492662, LOC101492666, LOC101492688, LOC101492788, LOC101492819, LOC101492821, LOC101492883, LOC101492914, LOC101492935, LOC101492966, LOC101492981, LOC101493080, LOC101493136, LOC101493217, LOC101493267, LOC101493273, LOC101493318, LOC101493387, LOC101493451, LOC101493565, LOC101493649, LOC101493678, LOC101493680, LOC101493711,
LOC101493796, LOC101493958, LOC101493987, LOC101493989, LOC101493996, LOC101494002, LOC101494024, LOC101494064, LOC101494122, LOC101494126, LOC101494144, LOC101494163, LOC101494181, LOC101494182, LOC101494186, LOC101494382, LOC101494396, LOC101494411, LOC101494490, LOC101494540, LOC101494561, LOC101494565, LOC101494634, LOC101494679, LOC101494680,
LOC101494707, LOC101494889, LOC101494906, LOC101494922, LOC101494927, LOC101494933, LOC101495045, LOC101495056, LOC101495069, LOC101495140, LOC101495163, LOC101495169, LOC101495178, LOC101495208, LOC101495251, LOC101495331, LOC101495431, LOC101495432, LOC101495440, LOC101495473, LOC101495571, LOC101495619, LOC101495663, LOC101495721, LOC101495757,
LOC101495829, LOC101495941, LOC101495993, LOC101496021, LOC101496082, LOC101496113, LOC101496228, LOC101496240, LOC101496258, LOC101496292, LOC101496316, LOC101496349, LOC101496355, LOC101496395, LOC101496451, LOC101496452, LOC101496458, LOC101496547, LOC101496568, LOC101496656, LOC101496702, LOC101496716, LOC101496770, LOC101496810, LOC101496840,
LOC101496857, LOC101496933, LOC101496969, LOC101496980, LOC101496984, LOC101496996, LOC101497004, LOC101497033, LOC101497063, LOC101497079, LOC101497132, LOC101497176, LOC101497178, LOC101497318, LOC101497332, LOC101497336, LOC101497349, LOC101497397, LOC101497424, LOC101497427, LOC101497468, LOC101497473, LOC101497477, LOC101497518, LOC101497526,
LOC101497528, LOC101497576, LOC101497581, LOC101497586, LOC101497601, LOC101497615, LOC101497641, LOC101497665, LOC101497700, LOC101497728, LOC101497731, LOC101497743, LOC101497779, LOC101497816, LOC101497855, LOC101497877, LOC101497888, LOC101497892, LOC101497955, LOC101497959, LOC101498013, LOC101498035, LOC101498147, LOC101498156, LOC101498178,
LOC101498184, LOC101498241, LOC101498248, LOC101498266, LOC101498286, LOC101498333, LOC101498387, LOC101498403, LOC101498407, LOC101498489, LOC101498519, LOC101498705, LOC101498706, LOC101498721, LOC101498761, LOC101498791, LOC101498831, LOC101498908, LOC101498952, LOC101498967, LOC101498969, LOC101498980, LOC101499019, LOC101499080, LOC101499187,
LOC101499201, LOC101499271, LOC101499317, LOC101499385, LOC101499407, LOC101499436, LOC101499453, LOC101499485, LOC101499500, LOC101499518, LOC101499582, LOC101499613, LOC101499624, LOC101499652, LOC101499729, LOC101499761, LOC101499867, LOC101499932, LOC101499974, LOC101499980, LOC101500065, LOC101500109, LOC101500130, LOC101500179, LOC101500194,
LOC101500197, LOC101500238, LOC101500319, LOC101500384, LOC101500424, LOC101500427, LOC101500453, LOC101500512, LOC101500568, LOC101500580, LOC101500630, LOC101500676, LOC101500774, LOC101500865, LOC101500870, LOC101500882, LOC101500897, LOC101500910, LOC101500961, LOC101500986, LOC101501000, LOC101501063, LOC101501090, LOC101501134, LOC101501157,
LOC101501207, LOC101501229, LOC101501235, LOC101501282, LOC101501293, LOC101501294, LOC101501336, LOC101501346, LOC101501458, LOC101501461, LOC101501485, LOC101501514, LOC101501518, LOC101501554, LOC101501573, LOC101501649, LOC101501672, LOC101501780, LOC101501902, LOC101501922, LOC101502016, LOC101502110, LOC101502205, LOC101502211, LOC101502264,
LOC101502273, LOC101502414, LOC101502441, LOC101502472, LOC101502483, LOC101502497, LOC101502544, LOC101502545, LOC101502583, LOC101502605, LOC101502617, LOC101502680, LOC101502748, LOC101502785, LOC101502799, LOC101502800, LOC101502892, LOC101502906, LOC101502936, LOC101503041, LOC101503060, LOC101503067, LOC101503131, LOC101503224, LOC101503242,
LOC101503327, LOC101503340, LOC101503376, LOC101503390, LOC101503404, LOC101503419, LOC101503502, LOC101503534, LOC101503547, LOC101503644, LOC101503649, LOC101503661, LOC101503800, LOC101503866, LOC101503881, LOC101503894, LOC101503953, LOC101503958, LOC101503965, LOC101503979, LOC101503998, LOC101504015, LOC101504072, LOC101504168, LOC101504177,
LOC101504196, LOC101504209, LOC101504220, LOC101504230, LOC101504290, LOC101504296, LOC101504380, LOC101504402, LOC101504417, LOC101504482, LOC101504540, LOC101504580, LOC101504660, LOC101504670, LOC101504692, LOC101504758, LOC101504810, LOC101504835, LOC101504925, LOC101504974, LOC101504997, LOC101505012, LOC101505031, LOC101505038, LOC101505053,
LOC101505071, LOC101505085, LOC101505096, LOC101505114, LOC101505121, LOC101505124, LOC101505137, LOC101505150, LOC101505155, LOC101505168, LOC101505169, LOC101505174, LOC101505234, LOC101505251, LOC101505299, LOC101505307, LOC101505318, LOC101505336, LOC101505351, LOC101505375, LOC101505387, LOC101505500, LOC101505502, LOC101505555, LOC101505600,
LOC101505612, LOC101505632, LOC101505653, LOC101505668, LOC101505680, LOC101505686, LOC101505728, LOC101505737, LOC101505771, LOC101505799, LOC101505806, LOC101505814, LOC101505816, LOC101505853, LOC101505878, LOC101505881, LOC101505890, LOC101505901, LOC101505915, LOC101505938, LOC101505944, LOC101505948, LOC101505951, LOC101505965, LOC101505984,
LOC101505987, LOC101505990, LOC101506006, LOC101506015, LOC101506063, LOC101506149, LOC101506197, LOC101506271, LOC101506277, LOC101506298, LOC101506315, LOC101506324, LOC101506334, LOC101506393, LOC101506420, LOC101506424, LOC101506448, LOC101506454, LOC101506459, LOC101506470, LOC101506498, LOC101506515, LOC101506531, LOC101506535, LOC101506642,
LOC101506690, LOC101506702, LOC101506752, LOC101506783, LOC101506825, LOC101506847, LOC101506870, LOC101506997, LOC101507083, LOC101507277, LOC101507291, LOC101507314, LOC101507324, LOC101507350, LOC101507406, LOC101507416, LOC101507443, LOC101507462, LOC101507530, LOC101507547, LOC101507556, LOC101507558, LOC101507593, LOC101507619, LOC101507632,
LOC101507636, LOC101507649, LOC101507656, LOC101507668, LOC101507712, LOC101507745, LOC101507763, LOC101507869, LOC101507911, LOC101507965, LOC101508034, LOC101508039, LOC101508086, LOC101508099, LOC101508108, LOC101508124, LOC101508216, LOC101508235, LOC101508240, LOC101508244, LOC101508245, LOC101508250, LOC101508289, LOC101508323, LOC101508343,
LOC101508352, LOC101508371, LOC101508397, LOC101508406, LOC101508407, LOC101508473, LOC101508504, LOC101508573, LOC101508644, LOC101508648, LOC101508662, LOC101508720, LOC101508804, LOC101508903, LOC101508923, LOC101508928, LOC101508950, LOC101508968, LOC101509007, LOC101509009, LOC101509012, LOC101509029, LOC101509035, LOC101509050, LOC101509064,
LOC101509118, LOC101509122, LOC101509135, LOC101509171, LOC101509190, LOC101509214, LOC101509244, LOC101509294, LOC101509298, LOC101509321, LOC101509327, LOC101509354, LOC101509370, LOC101509386, LOC101509401, LOC101509406, LOC101509420, LOC101509514, LOC101509537, LOC101509538, LOC101509632, LOC101509688, LOC101509739, LOC101509756, LOC101509773,
LOC101509883, LOC101509890, LOC101509950, LOC101509984, LOC101509994, LOC101510033, LOC101510035, LOC101510090, LOC101510139, LOC101510157, LOC101510160, LOC101510211, LOC101510343, LOC101510369, LOC101510373, LOC101510402, LOC101510410, LOC101510435, LOC101510510, LOC101510533, LOC101510590, LOC101510591, LOC101510627, LOC101510643, LOC101510704,
LOC101510775, LOC101510794, LOC101510838, LOC101510858, LOC101510865, LOC101510867, LOC101510892, LOC101510981, LOC101510998, LOC101511036, LOC101511044, LOC101511071, LOC101511090, LOC101511096, LOC101511144, LOC101511150, LOC101511188, LOC101511239, LOC101511270, LOC101511272, LOC101511338, LOC101511348, LOC101511419, LOC101511455, LOC101511550,
LOC101511589, LOC101511590, LOC101511610, LOC101511619, LOC101511641, LOC101511653, LOC101511675, LOC101511684, LOC101511721, LOC101511766, LOC101511808, LOC101511816, LOC101511868, LOC101512024, LOC101512031, LOC101512049, LOC101512055, LOC101512113, LOC101512128, LOC101512150, LOC101512178, LOC101512203, LOC101512207, LOC101512232, LOC101512245,
LOC101512302, LOC101512313, LOC101512349, LOC101512409, LOC101512518, LOC101512554, LOC101512564, LOC101512597, LOC101512772, LOC101512776, LOC101512785, LOC101512873, LOC101512874, LOC101512978, LOC101512983, LOC101513003, LOC101513022, LOC101513068, LOC101513102, LOC101513164, LOC101513186, LOC101513212, LOC101513422, LOC101513464, LOC101513571,
LOC101513592, LOC101513604, LOC101513618, LOC101513621, LOC101513810, LOC101513817, LOC101513856, LOC101513868, LOC101513905, LOC101513918, LOC101513921, LOC101514033, LOC101514049, LOC101514065, LOC101514088, LOC101514145, LOC101514188, LOC101514229, LOC101514249, LOC101514263, LOC101514339, LOC101514360, LOC101514389, LOC101514409, LOC101514411,
LOC101514413, LOC101514526, LOC101514566, LOC101514572, LOC101514624, LOC101514705, LOC101514729, LOC101514770, LOC101514859, LOC101514869, LOC101514918, LOC101514925, LOC101514929, LOC101515089, LOC101515118, LOC101515120, LOC101515204, LOC101515213, LOC101515229, LOC101515232, LOC101515358, LOC101515387, LOC101515397, LOC101515421, LOC101515469,
LOC101515511, LOC101515598, LOC101515646, LOC101515651, LOC101515715, LOC101515769, LOC101515791, LOC105851081, LOC105851129, LOC105851137, LOC105851167, LOC105851178, LOC105851189, LOC105851225, LOC105851235, LOC105851273, LOC105851289, LOC105851325, LOC105851334, LOC105851379, LOC105851407, LOC105851424, LOC105851483, LOC105851539, LOC105851542,
LOC105851596, LOC105851615, LOC105851641, LOC105851694, LOC105851741, LOC105851752, LOC105851757, LOC105851760, LOC105851784, LOC105851799, LOC105851865, LOC105851936, LOC105851964, LOC105851987, LOC105852008, LOC105852050, LOC105852064, LOC105852073, LOC105852099, LOC105852140, LOC105852178, LOC105852240, LOC105852289, LOC105852332, LOC105852353,
LOC105852370, LOC105852392, LOC105852407, LOC105852437, LOC105852487, LOC105852538, LOC105852591, LOC105852605, LOC105852695, LOC105852717, LOC105852736, LOC105852743, LOC105852777, LOC105852783, LOC105852806, LOC105852824, LOC105852844, LOC105852883, LOC105852910, LOC105852968, LOC105852987, LOC105853016, LOC105853017, LOC105853019, LOC105853020,
LOC105853051, LOC105853052, LOC105853064, LOC105853096, LOC105853122, LOC105853133, NAC5, PIMT2, TRNAG-GCC, TRNAK-CUU, UGT79A5, UGT82A3

Product: transcription factor TCP21-like
